Organism: Lupinus albus
Source: MapMan bin assignment (PLAZA 5.0)

Genes assigned to this bin (3):
- Lalb_Chr01g0008481
- Lalb_Chr03g0033581
- Lalb_Chr19g0131621

MapMan bin: Photosynthesis > photophosphorylation > Cytb6/f to PS-I electron carriers > plastocyanin copper-protein (PetE)
Identifier: 1.1.3.1
Parent bin: Photosynthesis > photophosphorylation > Cytb6/f to PS-I electron carriers
